Pathway: Starch and sucrose metabolism - Bradyrhizobium quebecense
KEGG pathway bqb00500
Organism: Bradyrhizobium quebecense (Prokaryotes > Bacteria > Alphaproteobacteria > Bradyrhizobium)
Genes are placed on KEGG's reference pathway by orthology. The organism may not use every step.
Class: Metabolism > Carbohydrate metabolism

[Trehalose biosynthesis, D-glucose-1P => trehalose (module M00565, complete in this genome)]
(1) D-Glucose 1-phosphate => ADP-glucose. ATP + D-Glucose 1-phosphate <=> Diphosphate + ADP-glucose (R00948, EC 2.7.7.27). Catalysed by glucose-1-phosphate adenylyltransferase: glgC (J4P68_0029745).
(2) ADP-glucose => Amylose. ADP-glucose + Amylose <=> ADP + Amylose (R02421, EC 2.4.1.21). Catalysed by starch synthase: glgA (J4P68_0029740), glgA (J4P68_0031070).
(3) Amylose <=> Starch (R02110, EC 2.4.1.18). Catalysed by 1,4-alpha-glucan branching enzyme: glgB (J4P68_0009490).
(4) Starch => Maltodextrin. Starch + n H2O <=> (n+1) Maltodextrin (R11261, EC 3.2.1.68). Catalysed by isoamylase: glgX (J4P68_0009495), glgX (J4P68_0016255).
(5) Maltodextrin <=> 1-alpha-D-[(1->4)-alpha-D-Glucosyl](n-1)-alpha-D-glucopyranoside (R01824, EC 5.4.99.15). Catalysed by (1->4)-alpha-D-glucan 1-alpha-D-glucosylmutase: treY (J4P68_0009505).
(6) 1-alpha-D-[(1->4)-alpha-D-Glucosyl](n-1)-alpha-D-glucopyranoside => alpha,alpha-Trehalose. 1-alpha-D-[(1->4)-alpha-D-Glucosyl](n-1)-alpha-D-glucopyranoside + H2O <=> alpha,alpha-Trehalose + Maltodextrin (R11256, EC 3.2.1.141). Catalysed by maltooligosyltrehalose trehalohydrolase: treZ (J4P68_0009500).

[Glycogen degradation, glycogen => glucose-6P (module M00855, partly present)]
(1) Starch => D-Glucose 1-phosphate. Starch + Orthophosphate <=> Amylose + D-Glucose 1-phosphate (R02111, EC 2.4.1.1). Catalysed by glycogen phosphorylase: J4P68_0016075; 4-alpha-glucanotransferase: malQ (J4P68_0009475).
(2) D-Glucose 1-phosphate <=> D-Glucose 6-phosphate (R08639, EC 5.4.2.2). Catalysed by phosphoglucomutase: pgm (J4P68_0010650); phosphomannomutase / phosphoglucomutase: J4P68_0016705.

[Further reactions]
- D-Glucose 1-phosphate => UDP-glucose. UTP + D-Glucose 1-phosphate <=> Diphosphate + UDP-glucose (R00289, EC 2.7.7.9). Catalysed by UTP--glucose-1-phosphate uridylyltransferase: galU (J4P68_0023710).
- D-Glucose 6-phosphate <=> D-Fructose 6-phosphate (R00771, EC 5.3.1.9). Catalysed by transaldolase / glucose-6-phosphate isomerase: J4P68_0009440.
- UDP-glucose + D-Glucose 6-phosphate => alpha,alpha'-Trehalose 6-phosphate. UDP-glucose + alpha-D-Glucose 6-phosphate <=> UDP + alpha,alpha'-Trehalose 6-phosphate (R02737, EC 2.4.1.15). Catalysed by trehalose 6-phosphate synthase: J4P68_0017550.
- alpha,alpha'-Trehalose 6-phosphate => alpha,alpha-Trehalose. alpha,alpha'-Trehalose 6-phosphate + H2O <=> alpha,alpha-Trehalose + Orthophosphate (R02778, EC 3.1.3.12). Catalysed by trehalose 6-phosphate phosphatase: otsB (J4P68_0017555).
- alpha-Maltose 1-phosphate => Amylose. alpha-Maltose 1-phosphate + Amylose(n) <=> Orthophosphate + Amylose(n+2) (R09994, EC 2.4.99.16). Catalysed by starch synthase (maltosyl-transferring): J4P68_0009480.
- Cellulose => Cellodextrin. Cellulose + H2O <=> Cellulose + Cellodextrin (R11307, EC 3.2.1.4). Catalysed by endoglucanase: J4P68_0010965, J4P68_0012355.
- Cellodextrin <=> Cellobiose (R11308, EC 3.2.1.4). Catalysed by endoglucanase: J4P68_0010965, J4P68_0012355.
- Starch <=> Dextrin + Maltose (R02112, EC 3.2.1.1). Catalysed by maltose alpha-D-glucosyltransferase / alpha-amylase: treS (J4P68_0009485), J4P68_0020725.
- Maltose => D-Glucose. Maltose + H2O <=> 2 D-Glucose (R00028, EC 3.2.1.20). Catalysed by alpha-glucosidase: J4P68_0020720.
- Maltose <=> alpha,alpha-Trehalose (R01557, EC 5.4.99.16). Catalysed by maltose alpha-D-glucosyltransferase / alpha-amylase: treS, J4P68_0020725.
- Maltose => D-Glucose + Amylose. Amylose + n D-Glucose <=> n Maltose (R05196, EC 2.4.1.25). Catalysed by 4-alpha-glucanotransferase: malQ.
- Maltodextrin => Maltose. Maltodextrin + H2O <=> Maltose (R11262, EC 3.2.1.1). Catalysed by maltose alpha-D-glucosyltransferase / alpha-amylase: treS, J4P68_0020725.
- Sucrose => D-Glucose + D-Fructose. Sucrose + H2O <=> D-Fructose + D-Glucose (R00801, EC 3.2.1.20). Catalysed by alpha-glucosidase: J4P68_0020720.
- D-Fructose => D-Fructose 6-phosphate. ATP + D-Fructose <=> ADP + D-Fructose 6-phosphate (R00760, EC 2.7.1.4). Catalysed by fructokinase: J4P68_0010855.

[Modules complete in this genome]
- Trehalose biosynthesis, D-glucose-1P => trehalose (M00565)
- Glycogen biosynthesis, glucose-1P => glycogen/starch (M00854)
